A KEGG organism pathway
Organism: Trueperella pecoris (Prokaryotes > Bacteria > Actinomycetota > Trueperella)
Derived from the reference map by orthology, which does not show that the pathway is active here.

## Reaction sequence 1 (genes listed for only part of it)
(1) D-Glucose 1-phosphate => ADP-glucose. ATP + D-Glucose 1-phosphate <=> Diphosphate + ADP-glucose (R00948, EC 2.7.7.27). Catalysed by glucose-1-phosphate adenylyltransferase: glgC (HLG82_04435).
(2) ADP-glucose => Amylose. Reaction R02421. No gene is listed for this step.
(3) Amylose <=> Starch (R02110, EC 2.4.1.18). Catalysed by 1,4-alpha-glucan branching enzyme: glgB (HLG82_07065).
(4) Starch => Maltodextrin. Starch + n H2O <=> (n+1) Maltodextrin (R11261, EC 3.2.1.68). Catalysed by isoamylase: glgX (HLG82_05210), glgX (HLG82_07030).
(5) Maltodextrin <=> 1-alpha-D-[(1->4)-alpha-D-Glucosyl](n-1)-alpha-D-glucopyranoside (R01824, EC 5.4.99.15). Catalysed by (1->4)-alpha-D-glucan 1-alpha-D-glucosylmutase: treY (HLG82_05215).
(6) 1-alpha-D-[(1->4)-alpha-D-Glucosyl](n-1)-alpha-D-glucopyranoside => alpha,alpha-Trehalose. 1-alpha-D-[(1->4)-alpha-D-Glucosyl](n-1)-alpha-D-glucopyranoside + H2O <=> alpha,alpha-Trehalose + Maltodextrin (R11256, EC 3.2.1.141). Catalysed by maltooligosyltrehalose trehalohydrolase: treZ (HLG82_05220).

## Reaction sequence 2
(1) Starch => D-Glucose 1-phosphate. Starch + Orthophosphate <=> Amylose + D-Glucose 1-phosphate (R02111, EC 2.4.1.1). Catalysed by glycogen phosphorylase: HLG82_07040; 4-alpha-glucanotransferase: malQ (HLG82_06580).
(2) D-Glucose 1-phosphate <=> D-Glucose 6-phosphate (R08639, EC 5.4.2.2). Catalysed by phosphoglucomutase: HLG82_09145.

## Further reactions
D-Glucose => D-Glucose 6-phosphate. ATP + D-Glucose <=> ADP + D-Glucose 6-phosphate (R00299, EC 2.7.1.2). Catalysed by glucokinase: HLG82_07330, HLG82_08855, HLG82_09360.
D-Glucose 6-phosphate <=> D-Fructose 6-phosphate (R00771, EC 5.3.1.9). Catalysed by glucose-6-phosphate isomerase: pgi (HLG82_02660).
alpha,alpha-Trehalose => alpha,alpha'-Trehalose 6-phosphate. alpha,alpha-Trehalose + Protein N(pi)-phospho-L-histidine <=> alpha,alpha'-Trehalose 6-phosphate + Protein histidine (R02780, EC 2.7.1.201). Catalysed by sugar PTS system EIIA component: HLG82_00870.
D-Glucose 1-phosphate + ADP-glucose => alpha-Maltose 1-phosphate. ADP-glucose + D-Glucose 1-phosphate <=> ADP + alpha-Maltose 1-phosphate (R11530, EC 2.4.1.342). Catalysed by alpha-maltose-1-phosphate synthase: glgA (HLG82_04440).
alpha-Maltose 1-phosphate => Amylose. alpha-Maltose 1-phosphate + Amylose(n) <=> Orthophosphate + Amylose(n+2) (R09994, EC 2.4.99.16). Catalysed by starch synthase (maltosyl-transferring): HLG82_07050.
6-Phospho-beta-D-glucosyl-(1,4)-D-glucose => D-Glucose 6-phosphate + D-Glucose. 6-Phospho-beta-D-glucosyl-(1,4)-D-glucose + H2O <=> D-Glucose + D-Glucose 6-phosphate (R00839, EC 3.2.1.86). Catalysed by 6-phospho-beta-glucosidase: HLG82_09405.
Starch <=> Dextrin + Maltose (R02112, EC 3.2.1.1, 3.2.1.133). Catalysed by cyclomaltodextrinase / maltogenic alpha-amylase / neopullulanase: HLG82_00015; maltose alpha-D-glucosyltransferase / alpha-amylase: treS (HLG82_07055).
Maltose => D-Glucose. Maltose + H2O <=> 2 D-Glucose (R00028, EC 3.2.1.20). Catalysed by alpha-glucosidase: HLG82_07100.
Maltose <=> alpha,alpha-Trehalose (R01557, EC 5.4.99.16). Catalysed by maltose alpha-D-glucosyltransferase / alpha-amylase: treS.
Maltose => Maltose 6'-phosphate. Protein N(pi)-phospho-L-histidine + Maltose <=> Protein histidine + Maltose 6'-phosphate (R04111, EC 2.7.1.208). Catalysed by sugar PTS system EIIA component: HLG82_00870.
Maltose => D-Glucose + Amylose. Amylose + n D-Glucose <=> n Maltose (R05196, EC 2.4.1.25). Catalysed by 4-alpha-glucanotransferase: malQ.
Maltose => alpha-Maltose 1-phosphate. ATP + Maltose <=> ADP + alpha-Maltose 1-phosphate (R09945, EC 2.7.1.175). Catalysed by maltokinase: HLG82_07060.
Cyclomaltodextrin => Maltodextrin. Cyclomaltodextrin + H2O <=> Maltodextrin (R03122, EC 3.2.1.54). Catalysed by cyclomaltodextrinase / maltogenic alpha-amylase / neopullulanase: HLG82_00015.
Maltodextrin => Maltose. Maltodextrin + H2O <=> Maltose (R11262, EC 3.2.1.1, 3.2.1.133). Catalysed by cyclomaltodextrinase / maltogenic alpha-amylase / neopullulanase: HLG82_00015; maltose alpha-D-glucosyltransferase / alpha-amylase: treS.
Sucrose => D-Glucose + D-Fructose. Sucrose + H2O <=> D-Fructose + D-Glucose (R00801, EC 3.2.1.20). Catalysed by alpha-glucosidase: HLG82_07100.
D-Fructose => D-Fructose 6-phosphate. ATP + D-Fructose <=> ADP + D-Fructose 6-phosphate (R00760, EC 2.7.1.4). Catalysed by fructokinase: HLG82_01245, HLG82_03870.

## Compounds on the reference map, across all species
UDP-glucose; D-Glucose; D-Fructose 6-phosphate; Sucrose; D-Glucose 6-phosphate; D-Fructose; D-Glucose 1-phosphate; Cellobiose; Maltose; Isomaltose; Starch; Dextran; GDP-glucose; ADP-glucose; CDP-glucose; beta-D-Glucose 1-phosphate; alpha,alpha'-Trehalose 6-phosphate; Amylose; Dextrin; Cellulose; beta-D-Glucoside; 1,3-beta-D-Glucan; Cyclomaltodextrin; alpha,alpha-Trehalose; alpha-D-Glucose 1,6-bisphosphate; Levanbiose; Cellodextrin; Maltodextrin; Sucrose 6'-phosphate; Maltose 6'-phosphate; (2,1-beta-D-Fructosyl)n; 6-Phospho-beta-D-glucosyl-(1,4)-D-glucose; 3-Ketosucrose; Levan; 1-alpha-D-[(1->4)-alpha-D-Glucosyl](n-1)-alpha-D-glucopyranoside; Sucrose 6-phosphate; alpha-Maltose 1-phosphate

Name of this pathway: Starch and sucrose metabolism - Trueperella pecoris
KEGG pathway tpec00500
Class: Metabolism > Carbohydrate metabolism

## Related pathways
Glycolysis / Gluconeogenesis; Mycolic acid biosynthesis; Amino sugar and nucleotide sugar metabolism
